MapMan bin: Multi-process regulation > phosphatidylinositol and inositol phosphate system > degradation > inositol-phosphate monophosphatase (IMPL)
Species: Allium sativum
Database: MapMan bin assignment (PLAZA 5.0)
Identifier: 27.5.2.2
Parent bin: Multi-process regulation > phosphatidylinositol and inositol phosphate system > degradation

Genes assigned to this bin (1):
- Asa7G05701
